MapMan bin: RNA processing > mRNA silencing > miRNA pathway > DCL1-HYL1 miRNA biogenesis complex
Species: Zostera marina
Database: MapMan bin assignment (PLAZA 5.0)
Identifier: 16.9.2.1
Parent bin: RNA processing > mRNA silencing > miRNA pathway
Child terms with annotated genes: RNA processing > mRNA silencing > miRNA pathway > DCL1-HYL1 miRNA biogenesis complex > endoribonuclease component DCL1 (1); RNA processing > mRNA silencing > miRNA pathway > DCL1-HYL1 miRNA biogenesis complex > component HYL1 (1); RNA processing > mRNA silencing > miRNA pathway > DCL1-HYL1 miRNA biogenesis complex > component SERRATE (1); RNA processing > mRNA silencing > miRNA pathway > DCL1-HYL1 miRNA biogenesis complex > component TOUGH (1)

RNA processing > mRNA silencing > miRNA pathway > DCL1-HYL1 miRNA biogenesis complex > endoribonuclease component DCL1 (1):
- Zosma06g26920

RNA processing > mRNA silencing > miRNA pathway > DCL1-HYL1 miRNA biogenesis complex > component HYL1 (1):
Zosma04g07860

RNA processing > mRNA silencing > miRNA pathway > DCL1-HYL1 miRNA biogenesis complex > component SERRATE (1):
- Zosma06g28230

RNA processing > mRNA silencing > miRNA pathway > DCL1-HYL1 miRNA biogenesis complex > component TOUGH (1):
Zosma06g07260
